Degradation of CDH1

Organism: Bos taurus
Source: Reactome R-BTA-9766229

Inferred computationally, by protein orthology, from the curated human pathway; names of forms and residue numbers follow that pathway's proteins.

Evidence (PubMed): 22715382, 11836526, 31337857, 26280083, 16751808, 19711372, 25253721, 18057010, 22693575, 29356040, 16980628, 32805084, 38045551, 25086032

Parent pathway: Regulation of CDH1 Function

Steps in order:

Step 1. CDH1 is phosphorylated on tyrosine residues
Reaction: Man,Man9GlucNAc2,p-3S-CDH1:CTNNB1,JUP:CTNNA1:CTNND1 [plasma membrane] + 10 ATP [cytosol] => 2 CTNNA1 [cytosol] + 10 ADP [cytosol] + Man,Man9GlucNAc2,p-3S,2Y-CDH1:p-Y-CTNND1 [plasma membrane] + p-Y-CTNNB1,p-Y-JUP [cytosol]
Catalyst: MyrG-p-Y419-SRC,MyrG-p-Y420-FYN [plasma membrane], protein tyrosine kinase activity (active unit: phospho-MyrG-p-Y419-SRC, phospho-MyrG-p-Y420-FYN-1) (EC 2.7.10.2)
Inhibited by: RACK1 [cytosol]
Where:
  Man,Man9GlucNAc2,p-3S-CDH1:CTNNB1,JUP:CTNNA1:CTNND1 = any of Man,Man9GlucNAc2,p-3S-CDH1:JUP:CTNNA1:CTNND1, Man,Man9GlucNAc2,p-3S-CDH1:CTNNB1:CTNNA1:CTNND1
  Man,Man9GlucNAc2,p-3S-CDH1:JUP:CTNNA1:CTNND1 = complex of CTNND1, Man,Man9GlucNAc2,p-3S-CDH1:JUP:CTNNA1
  Man,Man9GlucNAc2,p-3S-CDH1:JUP:CTNNA1 = complex of CTNNA1, Man,Man9GlucNAc2,p-3S-CDH1:JUP
  Man,Man9GlucNAc2,p-3S-CDH1:JUP = complex of JUP, phospho-CDH1(155-882) {N4-(N-acetylamino)glucosyl-L-asparagine at 558, N4-(N-acetylamino)glucosyl-L-asparagine at 570, N4-(N-acetylamino)glucosyl-L-asparagine at 622, N4-(N-acetylamino)glucosyl-L-asparagine at 637, O-mannosyl-L-serine at 280, O-mannosyl-L-threonine at 285, O-mannosyl-L-threonine at 358, O-mannosyl-L-threonine at 470, O-mannosyl-L-threonine at 472, O-mannosyl-L-threonine at 509, O-mannosyl-L-threonine at 576, O-mannosyl-L-threonine at 578, O-mannosyl-L-threonine at 580, O-phospho-L-serine at 838, O-phospho-L-serine at 851, O-phospho-L-serine at 853}
  Man,Man9GlucNAc2,p-3S-CDH1:CTNNB1:CTNNA1:CTNND1 = complex of Man,Man9GlucNAc2,p-3S-CDH1:CTNNB1:CTNNA1, CTNND1
  Man,Man9GlucNAc2,p-3S-CDH1:CTNNB1:CTNNA1 = complex of CTNNA1, Man,Man9GlucNAc2,p-3S-CDH1:CTNNB1
  Man,Man9GlucNAc2,p-3S-CDH1:CTNNB1 = complex of CTNNB1, phospho-CDH1(155-882) {N4-(N-acetylamino)glucosyl-L-asparagine at 558, N4-(N-acetylamino)glucosyl-L-asparagine at 570, N4-(N-acetylamino)glucosyl-L-asparagine at 622, N4-(N-acetylamino)glucosyl-L-asparagine at 637, O-mannosyl-L-serine at 280, O-mannosyl-L-threonine at 285, O-mannosyl-L-threonine at 358, O-mannosyl-L-threonine at 470, O-mannosyl-L-threonine at 472, O-mannosyl-L-threonine at 509, O-mannosyl-L-threonine at 576, O-mannosyl-L-threonine at 578, O-mannosyl-L-threonine at 580, O-phospho-L-serine at 838, O-phospho-L-serine at 851, O-phospho-L-serine at 853}
  Man,Man9GlucNAc2,p-3S,2Y-CDH1:p-Y-CTNND1 = complex of phospho-CTNND1, phospho-CDH1(155-882) {N4-(N-acetylamino)glucosyl-L-asparagine at 558, N4-(N-acetylamino)glucosyl-L-asparagine at 570, N4-(N-acetylamino)glucosyl-L-asparagine at 622, N4-(N-acetylamino)glucosyl-L-asparagine at 637, O-mannosyl-L-serine at 280, O-mannosyl-L-threonine at 285, O-mannosyl-L-threonine at 358, O-mannosyl-L-threonine at 470, O-mannosyl-L-threonine at 472, O-mannosyl-L-threonine at 509, O-mannosyl-L-threonine at 576, O-mannosyl-L-threonine at 578, O-mannosyl-L-threonine at 580, O-phospho-L-serine at 838, O-phospho-L-serine at 851, O-phospho-L-serine at 853, O4'-phospho-L-tyrosine at 753, O4'-phospho-L-tyrosine at 754}
  phospho-CTNND1: with O4'-phospho-L-tyrosine
  p-Y-CTNNB1,p-Y-JUP = any of phospho-CTNNB1 {O4'-phospho-L-tyrosine}, phospho-JUP
  phospho-JUP: with O4'-phospho-L-tyrosine
  MyrG-p-Y419-SRC,MyrG-p-Y420-FYN = any of phospho-MyrG-p-Y419-SRC, phospho-MyrG-p-Y420-FYN-1
  phospho-MyrG-p-Y419-SRC: with N-myristoylglycine at 2, O4'-phospho-L-tyrosine at 419
  phospho-MyrG-p-Y420-FYN-1: with N-myristoylglycine at 2, O4'-phospho-L-tyrosine at 420
Evidence (PubMed): 22715382, 11836526, 8425900, 14996911, 19711372, 21685945, 18057010, 29356040, 22252131, 21371426, 15601859, 14517306, 11382764
Follows, from another pathway: CDH1 associates with CTNND1 (in Regulation of CDH1 Function)
Next: step 2

Step 2. CBLL1 binds p-Y-CDH1
Reaction: Man,Man9GlucNAc2,p-3S,2Y-CDH1:p-Y-CTNND1 [plasma membrane] + 2 CBLL1 dimer:Zn2+ [cytosol] => 2 CTNND1 [plasma membrane] + 2 CBLL1:p-2Y-CDH1 [plasma membrane]
Where:
  CBLL1 dimer:Zn2+ = complex of 2 CBLL1(1-491), Zn2+
  CBLL1:p-2Y-CDH1 = complex of CBLL1 dimer:Zn2+, phospho-CDH1(155-882) {N4-(N-acetylamino)glucosyl-L-asparagine at 558, N4-(N-acetylamino)glucosyl-L-asparagine at 570, N4-(N-acetylamino)glucosyl-L-asparagine at 622, N4-(N-acetylamino)glucosyl-L-asparagine at 637, O-mannosyl-L-serine at 280, O-mannosyl-L-threonine at 285, O-mannosyl-L-threonine at 358, O-mannosyl-L-threonine at 470, O-mannosyl-L-threonine at 472, O-mannosyl-L-threonine at 509, O-mannosyl-L-threonine at 576, O-mannosyl-L-threonine at 578, O-mannosyl-L-threonine at 580, O-phospho-L-serine at 838, O-phospho-L-serine at 851, O-phospho-L-serine at 853, O4'-phospho-L-tyrosine at 753, O4'-phospho-L-tyrosine at 754}
Evidence (PubMed): 22715382, 19711372, 11836526, 18057010, 29472634, 29356040, 22252131
Next: step 3

Step 3. CBLL1 ubiquitinates CDH1
Reaction: 6 ubiquitin [cytosol] + CBLL1:p-2Y-CDH1 [plasma membrane] => CBLL1:PolyUb-p-2Y-CDH1 [plasma membrane]
Catalyst: CBLL1:p-2Y-CDH1 [plasma membrane], ubiquitin-protein transferase activity (active unit: CBLL1 dimer:Zn2+) (EC 6.3.2.19)
Where:
  ubiquitin = any of UBB(1-76), UBA52(1-76), RPS27A(1-76), UBC(1-76)
  CBLL1:PolyUb-p-2Y-CDH1 = complex of phospho-CDH1(155-882) {N4-(N-acetylamino)glucosyl-L-asparagine at 558, N4-(N-acetylamino)glucosyl-L-asparagine at 570, N4-(N-acetylamino)glucosyl-L-asparagine at 622, N4-(N-acetylamino)glucosyl-L-asparagine at 637, O-mannosyl-L-serine at 280, O-mannosyl-L-threonine at 285, O-mannosyl-L-threonine at 358, O-mannosyl-L-threonine at 470, O-mannosyl-L-threonine at 472, O-mannosyl-L-threonine at 509, O-mannosyl-L-threonine at 576, O-mannosyl-L-threonine at 578, O-mannosyl-L-threonine at 580, O-phospho-L-serine at 838, O-phospho-L-serine at 851, O-phospho-L-serine at 853, O4'-phospho-L-tyrosine at 753, O4'-phospho-L-tyrosine at 754, ubiquitinylated lysine at 740, ubiquitinylated lysine at 818}, CBLL1 dimer:Zn2+
Evidence (PubMed): 22715382, 19711372, 25253721, 11836526, 18057010, 22693575, 29356040
Next: step 4

Step 4. Ubiquitinated CDH1 is endocytosed
Reaction: CBLL1:PolyUb-p-2Y-CDH1 [plasma membrane] => CBLL1:PolyUb-p-2Y-CDH1 [early endosome membrane]
Evidence (PubMed): 22715382, 19711372, 11836526, 18057010, 22693575, 15601859, 16751808
Next: step 5

Step 5. Ubiquitinated CDH1 translocates to lysosomes for degradation
Reaction: CBLL1:PolyUb-p-2Y-CDH1 [early endosome membrane] => CBLL1:PolyUb-p-2Y-CDH1 [lysosomal membrane]
Evidence (PubMed): 22715382, 19711372, 18057010, 22693575, 29356040, 15601859, 16751808

Step 6. MDM2 binds CDH1
Reaction: Man,Man9GlucNAc2,p-3S-CDH1:CTNNB1,JUP [plasma membrane] + 2 MDM2 [cytosol] => 2 CDH1:MDM2 [plasma membrane]
Activators (+): MTBP [nucleoplasm]
Inhibited by: A0A3Q1MHN3 [cytosol]
Where:
  Man,Man9GlucNAc2,p-3S-CDH1:CTNNB1,JUP = any of Man,Man9GlucNAc2,p-3S-CDH1:CTNNB1, Man,Man9GlucNAc2,p-3S-CDH1:JUP
  CDH1:MDM2 = complex of phospho-CDH1(155-882) {N4-(N-acetylamino)glucosyl-L-asparagine at 558, N4-(N-acetylamino)glucosyl-L-asparagine at 570, N4-(N-acetylamino)glucosyl-L-asparagine at 622, N4-(N-acetylamino)glucosyl-L-asparagine at 637, O-mannosyl-L-serine at 280, O-mannosyl-L-threonine at 285, O-mannosyl-L-threonine at 358, O-mannosyl-L-threonine at 470, O-mannosyl-L-threonine at 472, O-mannosyl-L-threonine at 509, O-mannosyl-L-threonine at 576, O-mannosyl-L-threonine at 578, O-mannosyl-L-threonine at 580, O-phospho-L-serine at 838, O-phospho-L-serine at 851, O-phospho-L-serine at 853}, MDM2
Evidence (PubMed): 31337857, 28495876, 16980628, 26280083, 32805084, 25086032
Follows, from another pathway: CDH1 translocates to the plasma membrane (in Regulation of CDH1 posttranslational processing and trafficking to plasma membrane)
Next: step 7

Step 7. MDM2 mediates CDH1 ubiquitination
Reaction: CDH1:MDM2 [plasma membrane] + 3 ubiquitin [cytosol] => PolyUbK48-CDH1:MDM2 [plasma membrane]
Catalyst: CDH1:MDM2 [plasma membrane], ubiquitin-protein transferase activity (active unit: MDM2) (EC 6.3.2.19)
Where:
  PolyUbK48-CDH1:MDM2 = complex of MDM2, phospho-CDH1(155-882) {N4-(N-acetylamino)glucosyl-L-asparagine at 558, N4-(N-acetylamino)glucosyl-L-asparagine at 570, N4-(N-acetylamino)glucosyl-L-asparagine at 622, N4-(N-acetylamino)glucosyl-L-asparagine at 637, O-mannosyl-L-serine at 280, O-mannosyl-L-threonine at 285, O-mannosyl-L-threonine at 358, O-mannosyl-L-threonine at 470, O-mannosyl-L-threonine at 472, O-mannosyl-L-threonine at 509, O-mannosyl-L-threonine at 576, O-mannosyl-L-threonine at 578, O-mannosyl-L-threonine at 580, O-phospho-L-serine at 838, O-phospho-L-serine at 851, O-phospho-L-serine at 853, ubiquitinylated lysine}
Evidence (PubMed): 31337857, 16980628, 32805084, 25086032
Next: step 8

Step 8. The complex of MDM2 and CDH1 translocates to early endosomes
Reaction: PolyUbK48-CDH1:MDM2 [plasma membrane] => PolyUbK48-CDH1:MDM2 [early endosome membrane]
Activators (+): A0A3Q1MSP7 [plasma membrane] | EPS15 [cytosol]
Evidence (PubMed): 16980628
Next: step 9

Step 9. Proteasome-dependent degradation of ubiquitinated CDH1
Reaction: PolyUbK48-CDH1:MDM2 [early endosome membrane] => ubiquitin [cytosol] + MDM2 [cytosol]
Catalyst: 26S proteasome [cytosol], endopeptidase activity
Where:
  26S proteasome = complex of 20S core particle, 19S regulatory particle
  20S core particle = complex of 2 b20S CP outer ring, 2 20S CP inner ring
  b20S CP outer ring = complex of bPSMA3, bPSMA6, bPSMA1, bPSMA4, bPSMA7, bPSMA2, bPSMA5
  20S CP inner ring = complex of PSMB7(44-277), bPSMB6, bPSMB5, bPSMB2, bPSMB3, bPSMB4, PSMB1(29-241)
  19S regulatory particle = complex of 19S RP base, 19S RP lid
  19S RP base = complex of PSMD1, bADRM1, PSMC3:PSMC6, PSMC2:PSMC1:PSMD2, bPSMC4:bPSMC5
  PSMC3:PSMC6 = complex of PSMC3, PSMC6
  PSMC2:PSMC1:PSMD2 = complex of PSMC2:PSMC1, bPSMD2
  PSMC2:PSMC1 = complex of PSMC2, PSMC1
  bPSMC4:bPSMC5 = complex of bPSMC4, bPSMC5
  19S RP lid = complex of PSMD8, 19S RP lid particle 2
  19S RP lid particle 2 = complex of 19S RP Lid Module 1, 19S RP lid particle 3
  19S RP Lid Module 1 = complex of bPSMD11, PSMD7:PSMD12:PSMD13:PSMD14
  PSMD7:PSMD12:PSMD13:PSMD14 = complex of bPSMD14, PSMD7, bPSMD13, bPSMD12
  19S RP lid particle 3 = complex of PSMD6, Ghost homologue of SEM1, bPSMD3
Evidence (PubMed): 16980628, 25086032

Members (49): A0A3Q1MHN3, A0A3Q1MSP7, ADRM1, CBLL1, CDH1, CTNNA1, CTNNB1, CTNND1, EPS15, FYN, JUP, MDM2, MTBP, PSMA1, PSMA2, PSMA3, PSMA4, PSMA5, PSMA6, PSMA7, PSMB1, PSMB2, PSMB3, PSMB4, PSMB5, PSMB6, PSMB7, PSMC1, PSMC2, PSMC3, PSMC4, PSMC5, PSMC6, PSMD1, PSMD11, PSMD12, PSMD13, PSMD14, PSMD2, PSMD3, PSMD6, PSMD7, PSMD8, RACK1, RPS27A, SRC, UBA52, UBB, UBC